Cysteine and methionine metabolism - Nguyenibacter sp. L1
KEGG pathway ngu00270
Organism: Nguyenibacter sp. L1 (Prokaryotes > Bacteria > Alphaproteobacteria > Nguyenibacter)
The steps and any description are KEGG's general ones. This genome's genes are matched to them by orthology.
Class: Metabolism > Amino acid metabolism

[Cysteine biosynthesis, serine => cysteine (module M00021, complete in this genome)]
1. L-Serine <=> O-Acetyl-L-serine. L-Serine + Acetyl-CoA <=> O-Acetyl-L-serine + CoA (R00586, EC 2.3.1.30). Catalysed by serine O-acetyltransferase: cysE (QN315_02810), cysE (QN315_05560).
2. O-Acetyl-L-serine + Hydrogen sulfide => L-Cysteine. O-Acetyl-L-serine + Hydrogen sulfide <=> L-Cysteine + Acetate (R00897, EC 2.5.1.47). Catalysed by cysteine synthase: cysK (QN315_09885), QN315_15310.

[Methionine salvage pathway (module M00034, partly present)]
1. L-Methionine => S-Adenosyl-L-methionine. Orthophosphate + Diphosphate + S-Adenosyl-L-methionine <=> ATP + L-Methionine + H2O (R00177, EC 2.5.1.6). Catalysed by S-adenosylmethionine synthetase: metK (QN315_10895).
2. S-Adenosyl-L-methionine => S-Adenosylmethioninamine. S-Adenosyl-L-methionine + H+ <=> S-Adenosylmethioninamine + CO2 (R00178, EC 4.1.1.50). Catalysed by S-adenosylmethionine decarboxylase: speD (QN315_02625).
3. S-Adenosylmethioninamine => 5'-Methylthioadenosine. S-Adenosylmethioninamine + Putrescine <=> 5'-Methylthioadenosine + Spermidine (R01920, EC 2.5.1.16). Catalysed by spermidine synthase: speE (QN315_02620).
4. 5'-Methylthioadenosine => 5-Methylthio-D-ribose. Reaction R01401. No gene is listed for this step.
5. 5-Methylthio-D-ribose => S-Methyl-5-thio-D-ribose 1-phosphate. ATP + 5-Methylthio-D-ribose <=> ADP + S-Methyl-5-thio-D-ribose 1-phosphate (R04143, EC 2.7.1.100). Catalysed by 5-methylthioribose kinase: mtnK (QN315_18190).
  Alternative to steps 4-5: 5'-Methylthioadenosine => S-Methyl-5-thio-D-ribose 1-phosphate. 5'-Methylthioadenosine + Orthophosphate <=> Adenine + S-Methyl-5-thio-D-ribose 1-phosphate (R01402, EC 2.4.2.28). Catalysed by 5'-methylthioadenosine phosphorylase: QN315_01400; purine-nucleoside/S-methyl-5'-thioadenosine phosphorylase / adenosine deaminase: pgeF (QN315_06235).
6. S-Methyl-5-thio-D-ribose 1-phosphate <=> S-Methyl-5-thio-D-ribulose 1-phosphate (R04420, EC 5.3.1.23). Catalysed by methylthioribose-1-phosphate isomerase: mtnA (QN315_02200).
7. S-Methyl-5-thio-D-ribulose 1-phosphate => 2,3-Diketo-5-methylthiopentyl-1-phosphate. S-Methyl-5-thio-D-ribulose 1-phosphate <=> 2,3-Diketo-5-methylthiopentyl-1-phosphate + H2O (R07392, EC 4.2.1.109). Catalysed by methylthioribulose-1-phosphate dehydratase: QN315_14640.
8. 2,3-Diketo-5-methylthiopentyl-1-phosphate => 2-Hydroxy-3-keto-5-methylthiopentenyl-1-phosphate. Reaction R07393. No gene is listed for this step.
9. 2-Hydroxy-3-keto-5-methylthiopentenyl-1-phosphate => 1,2-Dihydroxy-5-(methylthio)pent-1-en-3-one. Reaction R07394. No gene is listed for this step.
  Alternative to steps 8-9: 2,3-Diketo-5-methylthiopentyl-1-phosphate => 1,2-Dihydroxy-5-(methylthio)pent-1-en-3-one. 2,3-Diketo-5-methylthiopentyl-1-phosphate + H2O <=> 1,2-Dihydroxy-5-(methylthio)pent-1-en-3-one + Orthophosphate (R07395, EC 3.1.3.77). Catalysed by enolase-phosphatase E1: mtnC (QN315_14650).
10. 1,2-Dihydroxy-5-(methylthio)pent-1-en-3-one => 4-Methylthio-2-oxobutanoic acid. 1,2-Dihydroxy-5-(methylthio)pent-1-en-3-one + Oxygen <=> 4-Methylthio-2-oxobutanoic acid + Formate (R07364, EC 1.13.11.54). Catalysed by 1,2-dihydroxy-3-keto-5-methylthiopentene dioxygenase: QN315_14645.
11. 4-Methylthio-2-oxobutanoic acid => L-Methionine. Reaction R07396 or R12507. No gene is listed for this step.

[Methionine biosynthesis, aspartate => homoserine => methionine (module M00017, partly present)]
1. L-Aspartate => 4-Phospho-L-aspartate. ATP + L-Aspartate <=> ADP + 4-Phospho-L-aspartate (R00480, EC 2.7.2.4). Catalysed by aspartate kinase: QN315_00860.
2. 4-Phospho-L-aspartate => L-Aspartate 4-semialdehyde. L-Aspartate 4-semialdehyde + Orthophosphate + NADP+ <=> 4-Phospho-L-aspartate + NADPH + H+ (R02291, EC 1.2.1.11). Catalysed by aspartate-semialdehyde dehydrogenase: QN315_10240.
3. L-Aspartate 4-semialdehyde <=> L-Homoserine. L-Homoserine + NAD+ <=> L-Aspartate 4-semialdehyde + NADH + H+ (R01773, EC 1.1.1.3). Catalysed by homoserine dehydrogenase: QN315_08165. Alternatively: L-Homoserine + NADP+ <=> L-Aspartate 4-semialdehyde + NADPH + H+ (R01775, EC 1.1.1.3). Catalysed by homoserine dehydrogenase: QN315_08165.
4. L-Homoserine <=> O-Succinyl-L-homoserine. Succinyl-CoA + L-Homoserine <=> CoA + O-Succinyl-L-homoserine (R01777, EC 2.3.1.46). Catalysed by homoserine O-acetyltransferase/O-succinyltransferase: QN315_17255.
5. O-Succinyl-L-homoserine => L-Cystathionine. Reaction R03260. No gene is listed for this step.
6. From the product of step 3: L-Homoserine => O-Phospho-L-homoserine. Reaction R01771. No gene is listed for this step.
7. O-Phospho-L-homoserine => L-Cystathionine. Reaction R13363. No gene is listed for this step.
8. L-Cystathionine => L-Homocysteine. L-Cystathionine + H2O <=> L-Homocysteine + Ammonia + Pyruvate (R01286, EC 4.4.1.13). Catalysed by cysteine-S-conjugate beta-lyase: metC (QN315_00515).
9. L-Homocysteine => L-Methionine. 5-Methyltetrahydrofolate + L-Homocysteine <=> Tetrahydrofolate + L-Methionine (R00946, EC 2.1.1.13). Catalysed by 5-methyltetrahydrofolate--homocysteine methyltransferase: metH (QN315_06615). Alternatively: 5-Methyltetrahydropteroyltri-L-glutamate + L-Homocysteine <=> Tetrahydropteroyltri-L-glutamate + L-Methionine (R04405, EC 2.1.1.14). Catalysed by 5-methyltetrahydropteroyltriglutamate--homocysteine methyltransferase: metE (QN315_03740).

[Further reactions]
  S-Adenosyl-L-homocysteine => L-Homocysteine. S-Adenosyl-L-homocysteine + H2O <=> Adenosine + L-Homocysteine (R00192, EC 3.13.2.1). Catalysed by adenosylhomocysteinase: ahcY (QN315_10140).
  1,2-Dihydroxy-5-(methylthio)pent-1-en-3-one => 3-(Methylthio)propanoate. 1,2-Dihydroxy-5-(methylthio)pent-1-en-3-one + Oxygen <=> 3-(Methylthio)propanoate + Formate + CO (R07363, EC 1.13.11.53). Catalysed by 1,2-dihydroxy-3-keto-5-methylthiopentene dioxygenase: QN315_14645.
  L-Homoserine => O-Acetyl-L-homoserine. Acetyl-CoA + L-Homoserine <=> CoA + O-Acetyl-L-homoserine (R01776, EC 2.3.1.31). Catalysed by homoserine O-acetyltransferase/O-succinyltransferase: QN315_17255.
  2-Oxobutanoate <=> (S)-2-Aminobutanoate. (S)-2-Aminobutanoate + 2-Oxoglutarate <=> 2-Oxobutanoate + L-Glutamate (R10991, EC 2.6.1.42). Catalysed by branched-chain amino acid aminotransferase: QN315_03455, QN315_11330.
  (S)-2-Aminobutanoate => gamma-L-Glutamyl-L-2-aminobutyrate. ATP + L-Glutamate + (S)-2-Aminobutanoate <=> ADP + Orthophosphate + gamma-L-Glutamyl-L-2-aminobutyrate (R10993, EC 6.3.2.2). Catalysed by glutamate---cysteine ligase: QN315_17150.
  gamma-L-Glutamyl-L-2-aminobutyrate => Ophthalmate. ATP + gamma-L-Glutamyl-L-2-aminobutyrate + Glycine <=> ADP + Orthophosphate + Ophthalmate (R10994, EC 6.3.2.3). Catalysed by glutathione synthase: gshB (QN315_01575).
  O-Succinyl-L-homoserine => L-Homocysteine. O-Succinyl-L-homoserine + Hydrogen sulfide <=> L-Homocysteine + Succinate (R01288, EC 2.5.1.-). Catalysed by O-succinylhomoserine sulfhydrylase: metZ (QN315_15390).
  L-Cysteine <=> Pyruvate. L-Cysteine + H2O <=> Hydrogen sulfide + Pyruvate + Ammonia (R00782, EC 4.4.1.13). Catalysed by cysteine-S-conjugate beta-lyase: metC.
  3-Sulfino-L-alanine => 3-Sulfinylpyruvate. 3-Sulfino-L-alanine + 2-Oxoglutarate <=> 3-Sulfinylpyruvate + L-Glutamate (R02619, EC 2.6.1.1). Catalysed by aspartate aminotransferase: QN315_18175, QN315_18180, QN315_05675, QN315_09380, QN315_13630.
  Mercaptopyruvate => Pyruvate. Mercaptopyruvate + Thioredoxin <=> Hydrogen sulfide + Pyruvate + Thioredoxin disulfide (R03105, EC 2.8.1.2). Catalysed by thiosulfate/3-mercaptopyruvate sulfurtransferase: QN315_00520.
  L-Cysteine <=> Mercaptopyruvate. L-Cysteine + 2-Oxoglutarate <=> Mercaptopyruvate + Glutamate (R00896, EC 2.6.1.1). Catalysed by aspartate aminotransferase: QN315_18175, QN315_18180, QN315_05675, QN315_09380, QN315_13630.
  L-Cysteate <=> 3-Sulfopyruvate. L-Cysteate + 2-Oxoglutarate <=> 3-Sulfopyruvate + L-Glutamate (R02433, EC 2.6.1.1). Catalysed by aspartate aminotransferase: QN315_18175, QN315_18180, QN315_05675, QN315_09380, QN315_13630.
  L-Cysteine <=> D-Cysteine (R00903, EC 5.1.1.10). Catalysed by amino-acid racemase: QN315_07195.
  L-Cystine => Thiocysteine. L-Cystine + H2O <=> Pyruvate + Ammonia + Thiocysteine (R02408, EC 4.4.1.13). Catalysed by cysteine-S-conjugate beta-lyase: metC.
  L-Serine => Dehydroalanine. L-Serine <=> Dehydroalanine + H2O (R00590, EC 4.3.1.17). Catalysed by L-serine dehydratase: QN315_11935.
  O-Phospho-L-serine <=> 3-Phosphonooxypyruvate. O-Phospho-L-serine + 2-Oxoglutarate <=> 3-Phosphonooxypyruvate + L-Glutamate (R04173, EC 2.6.1.52). Catalysed by phosphoserine aminotransferase: QN315_02340.
  3-Phosphonooxypyruvate <=> 3-Phospho-D-glycerate. 3-Phospho-D-glycerate + NAD+ <=> 3-Phosphonooxypyruvate + NADH + H+ (R01513, EC 1.1.1.95). Catalysed by D-3-phosphoglycerate dehydrogenase / 2-oxoglutarate reductase: serA (QN315_01035).
  O-Phospho-L-serine => L-Cysteine. O-Phospho-L-serine + Hydrogen sulfide <=> L-Cysteine + Orthophosphate (R07274, EC 2.5.1.47). Catalysed by cysteine synthase: cysK, QN315_15310.
  1-Aminocyclopropane-1-carboxylate => 2-Oxobutanoate. 1-Aminocyclopropane-1-carboxylate + H2O <=> 2-Oxobutanoate + Ammonia (R00997, EC 3.5.99.7). Catalysed by 1-aminocyclopropane-1-carboxylate deaminase: QN315_13695.
  L-Methionine S-oxide => L-Methionine. L-Methionine + Thioredoxin disulfide + H2O <=> L-Methionine S-oxide + Thioredoxin (R02025, EC 1.8.4.14). Catalysed by L-methionine (R)-S-oxide reductase: QN315_04100.

[Modules complete in this genome]
  Cysteine biosynthesis, serine => cysteine (M00021)
